Organism: Triplophysa tibetana. Proteins placed by automatic annotation (unreviewed entries).

Member. Genes: E1301_Tti017542 (A0A5A9NVV0), E1301_Tti021386 (A0A5A9PRG2)
  cholesterol(in) = cholesterol(out) [RHEA:39747]
Member: adrenodoxin-NADP(+) reductase (EC 1.18.1.6). Genes: E1301_Tti014818 (A0A5A9PRS3)
  2 reduced [adrenodoxin] + NADP(+) + H(+) = 2 oxidized [adrenodoxin] + NADPH [RHEA:42312]
Member: galactosylceramidase (EC 3.2.1.46); glucosylceramidase (EC 3.2.1.45). Genes: E1301_Tti010800 (A0A5A9MZC5)
  a beta-D-galactosyl-(1<->1')-N-acylsphing-4-enine + cholesterol = cholesteryl 3-beta-D-galactoside + an N-acylsphing-4-enine [RHEA:70235]
  beta-D-glucosyl-N-(9Z-octadecenoyl)-sphing-4E-enine + cholesterol = N-(9Z-octadecenoyl)-sphing-4-enine + cholesteryl 3-beta-D-glucoside [RHEA:58324]
  a beta-D-glucosyl-(1<->1')-N-acylsphing-4-enine + cholesterol = cholesteryl 3-beta-D-glucoside + an N-acylsphing-4-enine [RHEA:58264]
  a beta-D-galactosyl-(1<->1')-N-acylsphing-4-enine + H2O = D-galactose + an N-acylsphing-4-enine [RHEA:14297]
  a beta-D-glucosyl-(1<->1')-N-acylsphing-4-enine + H2O = an N-acylsphing-4-enine + D-glucose [RHEA:13269]
  cholesteryl 3-beta-D-glucoside + H2O = cholesterol + D-glucose [RHEA:11956]
  1-(beta-D-galactosyl)-N-dodecanoylsphing-4-enine + cholesterol = cholesteryl 3-beta-D-galactoside + N-dodecanoylsphing-4-enine [RHEA:70255]
  beta-D-xylosyl-(1<->1')-N-(9Z-octadecenoyl)-sphing-4-enine + cholesterol = cholesteryl 3-beta-D-xyloside + N-(9Z-octadecenoyl)-sphing-4-enine [RHEA:70251]
  beta-D-glucosyl-(1<->1)-N-octadecanoylsphing-4-enine + cholesterol = cholesteryl 3-beta-D-glucoside + N-octadecanoylsphing-4-enine [RHEA:70311]
  a beta-D-xylosyl-(1<->1')-N-acylsphing-4-enine + cholesterol = cholesteryl 3-beta-D-xyloside + an N-acylsphing-4-enine [RHEA:70239]
  beta-D-glucosyl-N-octanoylsphing-4E-enine + cholesterol = N-octanoylsphing-4-enine + cholesteryl 3-beta-D-glucoside [RHEA:70303]
  beta-D-glucosyl-(1<->1')-N-(15Z-tetracosenoyl)-sphing-4-enine + cholesterol = N-(15Z-tetracosenoyl)-sphing-4-enine + cholesteryl 3-beta-D-glucoside [RHEA:70315]
  beta-D-glucosyl-N-dodecanoylsphing-4-enine + cholesterol = N-dodecanoylsphing-4-enine + cholesteryl 3-beta-D-glucoside [RHEA:70307]

Pathway: cholesterol metabolism (steroid metabolism) in Triplophysa tibetana.
